Transport, Outer Membrane in Lactobacillus sucicola DSM 21376 JCM 15457
Subsystem of EMBL GEMs Lactobacillus sucicola DSM 21376 JCM 15457, a genome-scale metabolic model of Lactobacillus sucicola DSM 21376 JCM 15457. It holds 7 reactions and 2 genes.
The model file names no subsystems; reactions are grouped by the subsystem or pathway that their identifiers have in BiGG, VMH, KEGG or MetaCyc, so a group may be only a fragment of its pathway.

- Butanol [extracellular space] <=> Butanol [periplasm]. Butanol transport via diffusion (extracellular to periplasm), encoded by WP_034988377.1.
- Benzoate [extracellular space] <=> Benzoate [periplasm]. Benzoate transport via diffusion (extracellular to periplasm), encoded by WP_034988377.1.
- Catechol [extracellular space] <=> Catechol [periplasm]. Catechol transport via diffusion  extracellular to periplasm, no gene assigned.
- Guanine [extracellular space] <=> Guanine [periplasm]. Guanine transport via diffusion (extracellular to periplasm), encoded by WP_034988377.1.
- 4-Hydroxyphenylacetate [extracellular space] <=> 4-Hydroxyphenylacetate [periplasm]. 4-hydroxyphenylacetate transport via diffusion (extracellular to periplasm), encoded by WP_034987004.1.
- Isobutyrate [extracellular space] <=> Isobutyrate [periplasm]. Isobutyrate transport via diffusion (extracellular to periplasm), encoded by WP_034988377.1.
- Toluene [extracellular space] <=> Toluene [periplasm]. Toluene  outer membrane porin transport, encoded by WP_034988377.1.